UMP biosynthesis via de novo pathway in Halobacillus dabanensis

Class: Pyrimidine metabolism. Proteins placed by automatic annotation (unreviewed entries).

Sub-pathway: (S)-dihydroorotate from bicarbonate
Step 1 of 3: carbamoyl-phosphate synthase (glutamine-hydrolyzing) (EC 6.3.5.5); glutaminase (EC 3.5.1.2). Genes: carA (SAMN04487936_105291, A0A1I3VI80), carA (SAMN04487936_11397, A0A1I3ZCC9)
  hydrogencarbonate + L-glutamine + 2 ATP + H2O = carbamoyl phosphate + L-glutamate + 2 ADP + phosphate + 2 H(+) [RHEA:18633]
  L-glutamine + H2O = L-glutamate + NH4(+) [RHEA:15889]
Step 1 of 3: carbamoyl-phosphate synthase (glutamine-hydrolyzing) (EC 6.3.5.5); carbamoyl-phosphate synthase (ammonia) (EC 6.3.4.16). Genes: carB (SAMN04487936_105292, A0A1I3VFM4)
  hydrogencarbonate + L-glutamine + 2 ATP + H2O = carbamoyl phosphate + L-glutamate + 2 ADP + phosphate + 2 H(+) [RHEA:18633]
  hydrogencarbonate + NH4(+) + 2 ATP = carbamoyl phosphate + 2 ADP + phosphate + 2 H(+) [RHEA:18029]
Step 2 of 3: aspartate carbamoyltransferase (EC 2.1.3.2). Genes: pyrB (SAMN04487936_105289, A0A1I3VFE0)
  carbamoyl phosphate + L-aspartate = N-carbamoyl-L-aspartate + phosphate + H(+) [RHEA:20013]
Step 3 of 3: dihydroorotase (EC 3.5.2.3). Genes: pyrC (SAMN04487936_105290, A0A1I3VER0)
  (S)-dihydroorotate + H2O = N-carbamoyl-L-aspartate + H(+) [RHEA:24296]

Sub-pathway: orotate from (S)-dihydroorotate (NAD(+) route)
Step 1 of 1: dihydroorotate dehydrogenase (NAD(+)) (EC 1.3.1.14). Genes: pyrD (SAMN04487936_105294, A0A1I3VFN9)
  (S)-dihydroorotate + NAD(+) = orotate + NADH + H(+) [RHEA:13513]
  (S)-dihydroorotate + A = orotate + AH2 [RHEA:18073]

Sub-pathway: UMP from orotate
Step 1 of 2: orotate phosphoribosyltransferase (EC 2.4.2.10). Genes: pyrE (SAMN04487936_105296, A0A1I3VI62)
  orotidine 5'-phosphate + diphosphate = orotate + 5-phospho-alpha-D-ribose 1-diphosphate [RHEA:10380]
Step 2 of 2: orotidine-5'-phosphate decarboxylase (EC 4.1.1.23). Genes: pyrF (SAMN04487936_105295, A0A1I3VID9)
  orotidine 5'-phosphate + H(+) = UMP + CO2 [RHEA:11596]

Not placed at a step:
Other members. Genes: pyrK (SAMN04487936_105293, A0A1I3VF37)
